Chorismate biosynthesis in endosymbiont of Ridgeia piscesae

Class: Metabolic intermediate biosynthesis. Proteins placed by automatic annotation (unreviewed entries).

Sub-pathway: chorismate from D-erythrose 4-phosphate and phosphoenolpyruvate
Step 1 of 7: 3-deoxy-7-phosphoheptulonate synthase (EC 2.5.1.54). Genes: Ga0074115_13210 (A0A0T5YZS9)
  D-erythrose 4-phosphate + phosphoenolpyruvate + H2O = 7-phospho-2-dehydro-3-deoxy-D-arabino-heptonate + phosphate [RHEA:14717]
Step 2 of 7: 3-dehydroquinate synthase (EC 4.2.3.4). Genes: aroB (Ga0074115_102200, A0A0T5YU35)
  7-phospho-2-dehydro-3-deoxy-D-arabino-heptonate = 3-dehydroquinate + phosphate [RHEA:21968]
Step 3 of 7: 3-dehydroquinate dehydratase (EC 4.2.1.10). Genes: aroQ (Ga0074115_103130, A0A0T5YUF1)
  3-dehydroquinate = 3-dehydroshikimate + H2O [RHEA:21096]
Step 4 of 7: shikimate dehydrogenase (NADP(+)) (EC 1.1.1.25). Genes: aroE (Ga0074115_10123, A0A0T5YT31)
  shikimate + NADP(+) = 3-dehydroshikimate + NADPH + H(+) [RHEA:17737]
Step 5 of 7: shikimate kinase (EC 2.7.1.71). Genes: aroK (Ga0074115_102199, A0A0T5Z665)
  shikimate + ATP = 3-phosphoshikimate + ADP + H(+) [RHEA:13121]
Step 6 of 7: 3-phosphoshikimate 1-carboxyvinyltransferase (EC 2.5.1.19). Genes: aroA (Ga0074115_12821, A0A0T5YZM1)
  3-phosphoshikimate + phosphoenolpyruvate = 5-O-(1-carboxyvinyl)-3-phosphoshikimate + phosphate [RHEA:21256]
Step 7 of 7: chorismate synthase (EC 4.2.3.5). Genes: aroC (Ga0074115_10987, A0A0T5YX29)
  5-O-(1-carboxyvinyl)-3-phosphoshikimate = chorismate + phosphate [RHEA:21020]
